AMP biosynthesis via de novo pathway in Mycobacterium heckeshornense

Class: Purine metabolism. Proteins placed by automatic annotation (unreviewed entries).

Sub-pathway: AMP from IMP
Step 1 of 2: adenylosuccinate synthase (EC 6.3.4.4). Genes: purA (MHEC_44290, A0A2G8BJP7)
  IMP + L-aspartate + GTP = N(6)-(1,2-dicarboxyethyl)-AMP + GDP + phosphate + 2 H(+) [RHEA:15753]
Step 2 of 2: adenylosuccinate lyase (EC 4.3.2.2). Genes: purB (MHEC_05820, A0A7R7GQW9)
  N(6)-(1,2-dicarboxyethyl)-AMP = fumarate + AMP [RHEA:16853]
  (2S)-2-[5-amino-1-(5-phospho-beta-D-ribosyl)imidazole-4-carboxamido]succinate = 5-amino-1-(5-phospho-beta-D-ribosyl)imidazole-4-carboxamide + fumarate [RHEA:23920]
